Organism: Stieleria maiorica. Proteins placed by automatic annotation (unreviewed entries).

Sub-pathway: GMP from XMP (L-Gln route)
Step 1 of 1: GMP synthase (glutamine-hydrolyzing) (EC 6.3.5.2). Genes: guaA_1 (Mal15_11180, A0A5B9M8U5)
  XMP + L-glutamine + ATP + H2O = GMP + L-glutamate + AMP + diphosphate + 2 H(+) [RHEA:11680]

Pathway: GMP biosynthesis (purine metabolism) in Stieleria maiorica.
